Gene set: KEGG_WD40_REPEAT-CONTAINING_PROTEIN_SMU1
Species: Populus trichocarpa
Database: PlantGSEA
Description: WD40 repeat-containing protein SMU1

Genes (1):
- Potri.011G156900
